Organism: Ictidomys tridecemlineatus
Source: Rat Genome Database Pathway Ontology annotations
Evidence codes: ISO sequence orthology

Genes annotated directly: ISO from SMPDB (30):
Cacna1a Adra1a Cacna2d2 Chrnb2 Atp1b4 Chrna4 Atp1a3 Grin1 Scn10a Kcnip2 Atp1b1 Fxyd2 Slc6a4 Kcnd2 LOC101966570 Cacnb1 Slc6a2 Pomc Pcsk2 Grin3a Grin2a LOC101966280 Drd1 Scn1b Htr1a
Oprm1 Atp1b3 Atp1a1 Atp1b2 Slc6a3

Pathway: mepivacaine pharmacodynamics pathway
The pathway of mepivacaine-target interaction and of the biochemical or physiological responses to drug. It acts mainly as a blocker of voltage-gated sodium channels. Genetic variations can cause differences in the response of the organism to the drug.
Identifier: PW:0001947
Parent terms: is a mepivacaine drug pathway
